MapMan bin: Vesicle trafficking > post-Golgi trafficking > clathrin coated vesicle (CCV) machinery > TPLATE cargo co-adaptor complex > component TWD40
Species: Populus trichocarpa
Database: MapMan bin assignment (PLAZA 5.0)
Identifier: 22.3.1.7.4
Parent bin: Vesicle trafficking > post-Golgi trafficking > clathrin coated vesicle (CCV) machinery > TPLATE cargo co-adaptor complex

Genes assigned to this bin (3):
- LOC18099548 (uncharacterized LOC18099548)
- LOC18101185 (uncharacterized LOC18101185)
- LOC7454908 (uncharacterized LOC7454908)
